UDP-N-acetyl-alpha-D-glucosamine biosynthesis in Sylvia atricapilla

Class: Nucleotide-sugar biosynthesis. Proteins placed by automatic annotation (unreviewed entries).

Sub-pathway: N-acetyl-alpha-D-glucosamine 1-phosphate from alpha-D-glucosamine 6-phosphate (route I)
Step 1 of 2: glucosamine-phosphate N-acetyltransferase (EC 2.3.1.4). Genes: Gnpnat1 (SYLATR_R05169, A0A7K7EKD1)
  D-glucosamine 6-phosphate + acetyl-CoA = N-acetyl-D-glucosamine 6-phosphate + CoA + H(+) [RHEA:10292]
Step 2 of 2: phosphoacetylglucosamine mutase (EC 5.4.2.3). Genes: Pgm3 (SYLATR_R12845, A0A7K7E0A5)
  N-acetyl-alpha-D-glucosamine 1-phosphate = N-acetyl-D-glucosamine 6-phosphate [RHEA:23804]

Sub-pathway: alpha-D-glucosamine 6-phosphate from D-fructose 6-phosphate
Step 1 of 1: glutamine--fructose-6-phosphate transaminase (isomerizing) (EC 2.6.1.16). Genes: Gfpt1 (SYLATR_R05580, A0A7K7ES87)
  D-fructose 6-phosphate + L-glutamine = D-glucosamine 6-phosphate + L-glutamate [RHEA:13237]
